Path2Models BMID000000142399: Glyoxylate and dicarboxylate metabolism
Organism: Azospirillum brasilense Sp245
35 reactions and 64 genes.
The model assigns no subsystems; reactions are grouped by the KEGG pathway of their KEGG reaction, so a group may be only a fragment of its pathway. Arrows are two-way because the pipeline did not curate directions.

reaction | equation | compartment | EC | gene rule | PMID
isocitrate hydro-lyase (cis-aconitate-forming) | H2O + cis-aconitate(3-) ⇌ isocitrate(3-) | intracellular | 4.2.1.3 | AZOBR_40067 or AZOBR_p150017 or AZOBR_p270031 | -
isocitrate glyoxylate-lyase (succinate-forming) | isocitrate(3-) ⇌ succinate(2-) + glyoxylate | intracellular | 4.1.3.1 | AZOBR_10531 | -
acetyl-CoA:glyoxylate C-acetyltransferase (thioester-hydrolysing, carboxymethyl-forming) | H2O + acetyl-CoA(4-) + glyoxylate ⇌ H(+) + CoA + (S)-malate | intracellular | 2.3.3.9, 4.1.3.2 | AZOBR_40127 or AZOBR_70096 | -
(S)-malate:NAD+ oxidoreductase | H(+) + NADH(2-) + oxaloacetate ⇌ NAD(+) + (S)-malate | intracellular | 1.1.1.299, 1.1.1.37, 1.1.1.38 | AZOBR_200162 | -
D-Glycerate:NAD+ 2-oxidoreductase | H(+) + NADH(2-) + 3-hydroxypyruvate ⇌ D-glycerate + NAD(+) | intracellular | 1.1.1.26, 1.1.1.29, 1.1.1.79, 1.1.1.81 | AZOBR_110005 or AZOBR_40255 | -
D-Glycerate:NADP+ 2-oxidoreductase | H(+) + 3-hydroxypyruvate + NADPH ⇌ D-glycerate + NADP(+) | intracellular | 1.1.1.79, 1.1.1.81, 1.1.1.92 | AZOBR_110005 or AZOBR_40255 | -
(R)-Glycerate:NAD+ oxidoreductase | H(+) + NADH(2-) + 2-hydroxy-3-oxopropanoate ⇌ D-glycerate + NAD(+) | intracellular | 1.1.1.-, 1.1.1.60 | AZOBR_110006 | -
(R)-Glycerate:NADP+ oxidoreductase | H(+) + 2-hydroxy-3-oxopropanoate + NADPH ⇌ D-glycerate + NADP(+) | intracellular | 1.1.1.60 | AZOBR_110006 | -
glycolate:NADP+ oxidoreductase | H(+) + NADPH + glyoxylate ⇌ glycolate + NADP(+) | intracellular | 1.1.1.26, 1.1.1.79 | AZOBR_40255 or AZOBR_70163 or AZOBR_70164 or AZOBR_70165 | -
Glycolate:oxygen 2-oxidoreductase | hydrogen peroxide + glyoxylate ⇌ glycolate + dioxygen | intracellular | 1.1.3.-, 1.1.3.15 | AZOBR_70163 or AZOBR_70164 or AZOBR_70165 or AZOBR_40255 | -
2-Phosphoglycolate phosphohydrolase | H2O + 2-phosphonatoglycolate(3-) ⇌ glycolate + phosphate | intracellular | 3.1.3.18 | AZOBR_100190 or AZOBR_140160 or AZOBR_p110018 or AZOBR_p430038 | -
Glycolate:NAD+ oxidoreductase | H(+) + NADH(2-) + glyoxylate ⇌ glycolate + NAD(+) | intracellular | 1.1.1.26, 1.1.1.29, 1.1.1.79 | AZOBR_40255 or AZOBR_70163 or AZOBR_70164 or AZOBR_70165 | -
glycolate:acceptor 2-oxidoreductase | AH2 + glyoxylate ⇌ glycolate + an oxidized electron acceptor | intracellular | 1.1.99.14 | AZOBR_40255 or AZOBR_70163 or AZOBR_70164 or AZOBR_70165 | -
methylsuccinyl-CoA:acceptor 2,3-oxidoreductase | AH2 + mesaconyl-C1-CoA ⇌ methylsuccinyl-CoA + an oxidized electron acceptor | intracellular | - | AZOBR_p410033 | -
Formate:NAD+ oxidoreductase | formate + NAD(+) ⇌ NADH(2-) + CO(2) | intracellular | 1.2.1.2 | AZOBR_70054 or AZOBR_70055 or AZOBR_70057 or AZOBR_p1100042 or AZOBR_p1100043 or AZOBR_p1100044 or AZOBR_p110137 or AZOBR_p110138 or AZOBR_p110139 or AZOBR_p110141 or AZOBR_p1110010 or AZOBR_p1110011 or AZOBR_p1110012 | -
oxalyl-CoA carboxy-lyase (formyl-CoA-forming) | H(+) + oxalyl-CoA(5-) ⇌ CO(2) + formyl-CoA(4-) | intracellular | 4.1.1.8 | AZOBR_p470034 | -
glyoxylate carboxy-lyase (dimerizing; tartronate-semialdehyde-forming) | H(+) + 2 glyoxylate ⇌ CO(2) + 2-hydroxy-3-oxopropanoate | intracellular | 4.1.1.47 | AZOBR_110008 | -
hydroxypyruvate aldose-ketose-isomerase | 3-hydroxypyruvate ⇌ 2-hydroxy-3-oxopropanoate | intracellular | 5.3.1.22 | AZOBR_110007 or AZOBR_p220117 | -
glycine synthase | glycine + (6S)-5,6,7,8-tetrahydrofolate + NAD(+) ⇌ NADH(2-) + CO(2) + NH4(+) + (6R)-5,10-methylenetetrahydrofolate | intracellular | 1.4.4.2, 1.8.1.4, 2.1.2.10 | AZOBR_150030 or AZOBR_150031 | -
5,10-Methylenetetrahydrofolate:glycine hydroxymethyltransferase | (6R)-5,10-methylenetetrahydrofolate + H2O + glycine ⇌ L-serine + (6S)-5,6,7,8-tetrahydrofolate | intracellular | 2.1.2.1 | AZOBR_140239 or AZOBR_150031 | -
L-Serine:glyoxylate aminotransferase | L-serine + glyoxylate ⇌ glycine + 3-hydroxypyruvate | intracellular | 2.6.1.45 | AZOBR_140239 | -
10-Formyltetrahydrofolate amidohydrolase | H2O + 10-formyltetrahydrofolate(2-) ⇌ H(+) + formate + (6S)-5,6,7,8-tetrahydrofolate | intracellular | 3.5.1.10 | AZOBR_p1170005 | -
L-Glutamate:ammonia ligase (ADP-forming) | H(+) + L-glutamine zwitterion + ADP + phosphate ⇌ NH4(+) + ATP + L-glutamate | intracellular | 6.3.1.2 | AZOBR_100228 or AZOBR_130018 | -
hydrogen-peroxide:hydrogen-peroxide oxidoreductase | 2 H2O + dioxygen ⇌ 2 hydrogen peroxide | intracellular | 1.11.1.21, 1.11.1.6 | AZOBR_20017 or AZOBR_p440183 | -
D-Ribulose 1,5-bisphosphate oxygenase | 2 H(+) + 3-phospho-D-glycerate + 2-phosphonatoglycolate(3-) ⇌ D-ribulose 1,5-bisphosphate(4-) + dioxygen | intracellular | 4.1.1.-, 4.1.1.39 | AZOBR_100268 or AZOBR_100317 or AZOBR_30020 | -
(R)-3-Hydroxybutanoyl-CoA:NADP+ oxidoreductase | H(+) + acetoacetyl-CoA(4-) + NADPH ⇌ (R)-3-hydroxybutanoyl-CoA(4-) + NADP(+) | intracellular | 1.1.1.36 | AZOBR_p280010 or AZOBR_p440019 | -
(3R)-3-Hydroxybutanoyl-CoA hydro-lyase | H2O + crotonoyl-CoA(4-) ⇌ (R)-3-hydroxybutanoyl-CoA(4-) | intracellular | 1.1.1.36, 4.2.1.55 | AZOBR_p310093 | -
4-hydroxy-2-oxoglutarate glyoxylate-lyase (pyruvate-forming) | pyruvate + glyoxylate ⇌ 4-hydroxy-2-oxoglutarate(2-) | intracellular | 4.1.1.3, 4.1.2.14, 4.1.3.16 | AZOBR_p410049 | -
citrate hydro-lyase (cis-aconitate-forming) | H2O + cis-aconitate(3-) ⇌ citrate | intracellular | 4.2.1.3, 4.2.1.4 | AZOBR_40067 or AZOBR_p150017 or AZOBR_p270031 | -
acetyl-CoA:oxaloacetate C-acetyltransferase (thioester-hydrolysing) | H2O + acetyl-CoA(4-) + oxaloacetate ⇌ H(+) + CoA + citrate | intracellular | 2.3.3.1, 2.3.3.3, 4.1.3.7 | AZOBR_p280099 or AZOBR_200176 or AZOBR_p150097 or AZOBR_p270295 or AZOBR_p310067 or AZOBR_p460037 | -
Acetyl-CoA:acetyl-CoA C-acetyltransferase | CoA + acetoacetyl-CoA(4-) ⇌ 2 acetyl-CoA(4-) | intracellular | 2.3.1.16, 2.3.1.9 | AZOBR_p330145 or AZOBR_p440018 | -
(R)-Methylmalonyl-CoA CoA-carbonylmutase | succinyl-CoA(5-) ⇌ (R)-methylmalonyl-CoA(5-) | intracellular | 5.4.99.2 | AZOBR_p1140106 or AZOBR_p270018 or AZOBR_p270020 | -
Methylmalonyl-CoA epimerase | (R)-methylmalonyl-CoA(5-) ⇌ (S)-methylmalonyl-CoA(5-) | intracellular | 5.1.99.1 | AZOBR_100260 | -
Propanoyl-CoA:carbon-dioxide ligase (ADP-forming) | H(+) + (S)-methylmalonyl-CoA(5-) + ADP + phosphate ⇌ ATP + bicarbonate + propionyl-CoA(4-) | intracellular | 6.4.1.3 | AZOBR_p1140103 or AZOBR_p1140104 | -
(2S)-ethylmalonyl-CoA epimerase | (2S)-ethylmalonyl-CoA ⇌ (S)-ethylmalonyl-CoA | intracellular | 5.1.99.1 | AZOBR_100260 | -

Genes: AZOBR_40067, AZOBR_p150017, AZOBR_p270031, AZOBR_p280099, AZOBR_200176, AZOBR_p150097, AZOBR_p270295, AZOBR_p310067, AZOBR_p460037, AZOBR_200162, AZOBR_p330145, AZOBR_p440018, AZOBR_100228, AZOBR_130018, AZOBR_140239, AZOBR_150031, AZOBR_110005, AZOBR_40255, AZOBR_p1140106, AZOBR_p270018, AZOBR_p270020, AZOBR_100260, AZOBR_p1140103, AZOBR_p1140104, AZOBR_40127, AZOBR_70096, AZOBR_110007, AZOBR_p220117, AZOBR_p410049, AZOBR_10531, AZOBR_p1170005, AZOBR_p470034, AZOBR_70163, AZOBR_70164, AZOBR_70165, AZOBR_70054, AZOBR_70055, AZOBR_70057, AZOBR_p1100042, AZOBR_p1100043, AZOBR_p1100044, AZOBR_p110137, AZOBR_p110138, AZOBR_p110139, AZOBR_p110141, AZOBR_p1110010, AZOBR_p1110011, AZOBR_p1110012, AZOBR_110006, AZOBR_110008, AZOBR_100190, AZOBR_140160, AZOBR_p110018, AZOBR_p430038, AZOBR_p280010, AZOBR_p440019, AZOBR_p310093, AZOBR_p410033, AZOBR_150030, AZOBR_20017, AZOBR_p440183, AZOBR_100268, AZOBR_100317, AZOBR_30020